A KEGG organism pathway
Organism: Magnetospira sp. QH-2 (Prokaryotes > Bacteria > Alphaproteobacteria > Magnetospira)
Projected from a reference pathway through KEGG orthologs, so not all of it need apply to this organism.

## Reactions
* Catechol => 2-Hydroxymuconate semialdehyde. Catechol + Oxygen <=> 2-Hydroxymuconate semialdehyde (R00816, EC 1.13.11.2). Catalysed by catechol 2,3-dioxygenase: MGMAQ_0646.
* 2-Hydroxy-2,4-pentadienoate => 4-Hydroxy-2-oxopentanoate. 2-Hydroxy-2,4-pentadienoate + H2O <=> 4-Hydroxy-2-oxopentanoate (R02601, EC 4.2.1.80). Catalysed by 2-keto-4-pentenoate hydratase: MGMAQ_0649.
* 4-Hydroxy-2-oxopentanoate => Acetaldehyde + Pyruvate. Acetaldehyde + Pyruvate <=> 4-Hydroxy-2-oxopentanoate (R00750, EC 4.1.3.39). Catalysed by 4-hydroxy 2-oxovalerate aldolase: MGMAQ_0651.
* Acetaldehyde <=> Acetyl-CoA. Acetaldehyde + CoA + NAD+ <=> Acetyl-CoA + NADH + H+ (R00228, EC 1.2.1.10). Catalysed by acetaldehyde dehydrogenase: MGMAQ_0650.
* 2-Hydroxymuconate semialdehyde => 2-Hydroxymuconate. 2-Hydroxymuconate semialdehyde + NAD+ + H2O <=> 2-Hydroxymuconate + NADH + H+ (R02762, EC 1.2.1.85). Catalysed by aminomuconate-semialdehyde/2-hydroxymuconate-6-semialdehyde dehydrogenase: MGMAQ_0648.
* 2-Hydroxymuconate <=> gamma-Oxalocrotonate (R03966, EC 5.3.2.6). Catalysed by 4-oxalocrotonate tautomerase: MGMAQ_0653.
* gamma-Oxalocrotonate => 2-Hydroxy-2,4-pentadienoate. gamma-Oxalocrotonate <=> 2-Hydroxy-2,4-pentadienoate + CO2 (R02602, EC 4.1.1.77). Catalysed by 2-oxo-3-hexenedioate decarboxylase: MGMAQ_0652.
* 3-Oxoadipyl-CoA => Succinyl-CoA + Acetyl-CoA. Succinyl-CoA + Acetyl-CoA <=> CoA + 3-Oxoadipyl-CoA (R00829, EC 2.3.1.16). Catalysed by acetyl-CoA acyltransferase: fadA (MGMAQ_1326).
* 3,4-Dihydroxybenzoate => 4-Carboxy-2-hydroxymuconate semialdehyde. 3,4-Dihydroxybenzoate + Oxygen <=> 4-Carboxy-2-hydroxymuconate semialdehyde (R01632, EC 1.13.11.8). Catalysed by protocatechuate 4,5-dioxygenase, alpha chain: ligA (MGMAQ_2662), ligA (MGMAQ_2669); protocatechuate 4,5-dioxygenase, beta chain: ligB (MGMAQ_2661), ligB (MGMAQ_2670).
* Parapyruvate => Pyruvate. Parapyruvate <=> 2 Pyruvate (R00008, EC 4.1.3.17). Catalysed by 4-hydroxy-4-methyl-2-oxoglutarate aldolase: ligK (MGMAQ_2665).
* 3-Hydroxypimeloyl-CoA => 3-Oxopimeloyl-CoA. 3-Hydroxypimeloyl-CoA + NAD+ <=> 3-Oxopimeloyl-CoA + NADH + H+ (R05305, EC 1.1.1.35). Catalysed by 3-hydroxyacyl-CoA dehydrogenase: MGMAQ_1327.
* 3-Oxopimeloyl-CoA => Glutaryl-CoA. 3-Oxopimeloyl-CoA + CoA <=> Glutaryl-CoA + Acetyl-CoA (R05586, EC 2.3.1.16). Catalysed by acetyl-CoA acyltransferase: fadA.
* Crotonoyl-CoA => (S)-3-Hydroxybutanoyl-CoA. (S)-3-Hydroxybutanoyl-CoA <=> Crotonoyl-CoA + H2O (R03026, EC 4.2.1.17). Catalysed by enoyl-CoA hydratase: MGMAQ_3940.
* (S)-3-Hydroxybutanoyl-CoA => Acetoacetyl-CoA. (S)-3-Hydroxybutanoyl-CoA + NADP+ <=> Acetoacetyl-CoA + NADPH + H+ (R01976, EC 1.1.1.157). Catalysed by 3-hydroxybutyryl-CoA dehydrogenase: hbd (MGMAQ_2973), hbd (MGMAQ_3094).
* Acetoacetyl-CoA => Acetyl-CoA. 2 Acetyl-CoA <=> CoA + Acetoacetyl-CoA (R00238, EC 2.3.1.16, 2.3.1.9). Catalysed by acetyl-CoA C-acetyltransferase: phbA (MGMAQ_2135), phbA (MGMAQ_2990); acetyl-CoA acyltransferase: fadA.
* Glutaconyl-1-CoA => Crotonoyl-CoA. Glutaconyl-1-CoA <=> Crotonoyl-CoA + CO2 (R03028, EC 1.3.8.6, 7.2.4.5). Catalysed by carboxybiotin decarboxylase: MGMAQ_2139; glutaconyl-CoA/methylmalonyl-CoA decarboxylase subunit gamma: MGMAQ_2138.
* 2-Hydroxy-2-hydropyrone-4,6-dicarboxylate => 2-Pyrone-4,6-dicarboxylate. 2-Hydroxy-2-hydropyrone-4,6-dicarboxylate + NAD+ <=> 2-Pyrone-4,6-dicarboxylate + NADH + H+ (R04278, EC 1.1.1.312). Catalysed by 2-hydroxy-4-carboxymuconate semialdehyde hemiacetal dehydrogenase: ligC (MGMAQ_2671).
* 2-Pyrone-4,6-dicarboxylate => (1E)-4-Oxobut-1-ene-1,2,4-tricarboxylate. 2-Pyrone-4,6-dicarboxylate + H2O <=> (1E)-4-Oxobut-1-ene-1,2,4-tricarboxylate (R04277, EC 3.1.1.57). Catalysed by 2-pyrone-4,6-dicarboxylate lactonase: ligI (MGMAQ_2663).
* (1E)-4-Oxobut-1-ene-1,2,4-tricarboxylate => 4-Carboxy-4-hydroxy-2-oxoadipate. 4-Carboxy-4-hydroxy-2-oxoadipate <=> (1E)-4-Oxobut-1-ene-1,2,4-tricarboxylate + H2O (R04478, EC 4.2.1.83). Catalysed by 4-oxalomesaconate hydratase: MGMAQ_2666.
* 4-Carboxy-4-hydroxy-2-oxoadipate <=> Oxaloacetate + Pyruvate (R00350, EC 4.1.3.17). Catalysed by 4-hydroxy-4-methyl-2-oxoglutarate aldolase: ligK.
* (1E)-4-Oxobut-1-ene-1,2,4-tricarboxylate <=> (1E,3E)-4-Hydroxybuta-1,3-diene-1,2,4-tricarboxylate (R07839, EC 5.3.2.8). Catalysed by 4-oxalomesaconate tautomerase: MGMAQ_2664.
* 2-Hydroxy-2-hydropyrone-4,6-dicarboxylate => 2-Pyrone-4,6-dicarboxylate. 2-Hydroxy-2-hydropyrone-4,6-dicarboxylate + NADP+ <=> 2-Pyrone-4,6-dicarboxylate + NADPH + H+ (R04279, EC 1.1.1.312). Catalysed by 2-hydroxy-4-carboxymuconate semialdehyde hemiacetal dehydrogenase: ligC.
* 3-Sulfocatechol => 2-Hydroxymuconate. 3-Sulfocatechol + Oxygen + H2O <=> 2-Hydroxymuconate + Sulfite (R07795, EC 1.13.11.2). Catalysed by catechol 2,3-dioxygenase: MGMAQ_0646.

This pathway is Benzoate degradation - Magnetospira sp. QH-2.
KEGG pathway magq00362
Class: Metabolism > Xenobiotics biodegradation and metabolism

## Modules complete in this genome
* Catechol meta-cleavage, catechol => acetyl-CoA / 4-methylcatechol => propanoyl-CoA (M00569)
